One subsystem of Gut microbiome atlas model msp_0304, a genome-scale metabolic model of unclassified Bacteroidales [Alistipes] sp. CAG:514 (metagenomic species pangenome msp_0304): 14 reactions.
The model file names no subsystems; reactions are grouped by the subsystem or pathway that their identifiers have in BiGG, VMH, KEGG or MetaCyc, so a group may be only a fragment of its pathway.

reaction | equation | compartment | EC | gene rule | PMID
1-(5-Phospho-D-ribosyl)-ATP:pyrophosphate phosphoribosyl-transferase | ATP + PRPP → PPi + Phosphoribosyl-ATP | cytosol | 2.4.2.17 | - | -
Phosphoribosyl-ATP pyrophosphohydrolase | H2O + Phosphoribosyl-ATP → PPi + Phosphoribosyl-AMP | cytosol | 3.6.1.31 | - | -
1-(5-phospho-D-ribosyl)-AMP 1,6-hydrolase | H2O + Phosphoribosyl-AMP ⇌ phosphoribosylformiminoaicar-phosphate | cytosol | 3.5.4.19 | - | -
N-(5'-Phospho-D-ribosylformimino)-5-amino-1- | phosphoribosylformiminoaicar-phosphate ⇌ phosphoribulosylformimino-AICAR-phosphate | cytosol | 5.3.1.16 | - | -
Imidazole-glycerol-3-phosphate synthase | L-Glutamine + phosphoribulosylformimino-AICAR-phosphate → L-Glutamate + H+ + D-erythro-imidazol-glycerol-phosphate + AICAR | cytosol | 2.4.2.-, 4.1.3.-, 4.3.2.10 | - | -
5-Formiminotetrahydrofolate:L-glutamate N-formiminotransferase | L-Glutamate + 5-Formiminotetrahydrofolate ⇌ Tetrahydrofolate + N-Formimino-L-glutamate | cytosol | 2.1.2.5 | - | -
5-Amino-2-oxopentanoate:2-oxoglutarate aminotransferase | 2-Oxoglutarate + L-histidinol-phosphate ⇌ L-Glutamate + imidazole acetol-phosphate | cytosol | 2.6.1.9 | - | -
D-erythro-1-(Imidazol-4-yl)glycerol 3-phosphate hydro-lyase | D-erythro-imidazol-glycerol-phosphate → H2O + imidazole acetol-phosphate | cytosol | 4.2.1.19 | - | -
Nalpha-(beta-alanyl)-L-histidine hydrolase | H2O + Carnosine ⇌ beta-Alanine + L-Histidine | cytosol | 3.4.13.3, 3.4.13.20 | - | -
L-Histidine ammonia-lyase | L-Histidine ⇌ NH3 + Urocanate | cytosol | 4.3.1.3 | - | -
4-imidazolone-5-propanoate amidohydrolase | H2O + 4-Imidazolone-5-propanoate → N-Formimino-L-glutamate | cytosol | 3.5.2.7 | - | -
4,5-Dihydro-4-oxo-5-imidazolepropanoate hydro-lyase | 4-Imidazolone-5-propanoate → H2O + Urocanate | cytosol | 4.2.1.49 | - | -
L-Histidinol-phosphate phosphohydrolase | H2O + L-histidinol-phosphate → Phosphate + H+ + L-Histidinol | cytosol | 3.1.3.15 | - | -
Imidazole acetaldehyde:NAD+ oxidoreductase | H2O + NAD + Imidazole acetaldehyde → NADH + 2 H+ + 4-Imidazoleacetate | cytosol | 1.2.1.3 | - | -

Subsystem: Histidine metabolism